Tyrosine metabolism in Rhodobacter vinaykumarii DSM 18714
Subsystem of EMBL GEMs Rhodobacter vinaykumarii DSM 18714, a genome-scale metabolic model of Rhodobacter vinaykumarii DSM 18714. It holds 3 reactions and 1 gene.
The model file names no subsystems; reactions are grouped by the subsystem or pathway that their identifiers have in BiGG, VMH, KEGG or MetaCyc, so a group may be only a fragment of its pathway.

1. 4 carboxy 2 hydroxymuconate 6 semialdehyde dehydrogenase, EC 1.2.1.60
   H2O + NAD+ + 2-Hydroxy-5-carboxymethylmuconate-Semialdehyde -> 2 H+ + NADH + 5-Carboxymethyl-2-hydroxymuconate  (cytosol)

2. 2-hydroxyhepta-2,4-diene-1,7-dioate isomerase
   2-Hydroxyhepta-2-4-dienedioate <-> 2-Oxohept-3-ene-1,7-dioate  (cytosol)
   Genes: WP_076366389.1

3. 2-oxo-hept-3-ene-1,7-dioate hydratase, EC 4.2.1.-
   H2O + 2-Oxohept-3-ene-1,7-dioate -> 2,4-Dihydroxyhept-2-enedioate  (cytosol)